# Cell cycle organisation > mitosis and meiosis > meiotic recombination > DNA strand exchange > RAD51c-XRCC3 accessory DSB repair heterodimer > component XRCC3

Organism: Malus domestica
Source: MapMan bin assignment (PLAZA 5.0)

Genes assigned to this bin (2):
- MD06G1167000
- MD14G1172600

Identifier: 13.3.5.4.3.2
Parent bin: Cell cycle organisation > mitosis and meiosis > meiotic recombination > DNA strand exchange > RAD51c-XRCC3 accessory DSB repair heterodimer
